MapMan bin: Protein modification > glycosylation
Species: Brassica napus
Database: MapMan bin assignment (PLAZA 5.0)
Identifier: 18.1
Parent bin: Protein modification
Child terms with annotated genes: Protein modification > glycosylation > N-linked glycosylation (178); Protein modification > glycosylation > O-linked glycosylation (57)

Protein modification > glycosylation > N-linked glycosylation (178):
A01p10190 A01p12510 A01p20570 A01p26580 A01p30670 A01p30690 A02p02790 A02p07530 A02p07540 A02p19260 A02p26010 A02p32280 A03p00670 A03p00710 A03p00780 A03p06880 A03p09580 A03p13510 A03p14020 A03p26820 A03p42070 A03p44610 A03p45880 A03p45890 A03p51120
A03p52670 A03p66870 A04p03820 A04p04690 A04p06990 A04p11420 A04p28280 A05p00200 A05p02310 A05p04800 A05p06240 A05p06810 A05p13030 A05p25120 A05p27560 A05p30320 A06p02390 A06p03720 A06p08310 A06p12560 A06p12800 A06p16570 A06p30450 A06p44160 A07p04500
A07p12040 A07p13130 A07p15610 A07p17280 A07p32530 A07p32900 A07p38160 A07p42020 A07p44000 A08p02650 A08p03730 A08p05190 A08p09310 A08p13600 A08p15230 A08p31230 A08p33240 A08p33440 A09p07500 A09p08420 A09p09850 A09p11030 A09p32390 A09p50150 A09p60830
A09p67370 A09p69370 A10p00090 A10p06090 A10p12600 A10p13680 A10p15500 A10p15510 A10p20030 A10p29360 A10p33250 BNapus_Darmor_BZH_scaffold_109p00180 BNapus_Darmor_BZH_scaffold_146p00070 BNapus_Darmor_BZH_scaffold_149p00110 BNapus_Darmor_BZH_scaffold_38p02210 C01p12010 C01p14840 C01p15100 C01p25870 C01p33820 C01p39060 C01p52590 C02p03220 C02p07410 C02p13090
C02p13100 C02p41500 C02p49880 C03p00940 C03p01030 C03p07880 C03p11150 C03p12380 C03p15800 C03p16460 C03p26250 C03p32140 C03p51490 C03p55440 C03p57250 C03p57260 C03p62610 C03p83480 C03p90190 C03p92170 C03p92790 C04p00120 C04p02750 C04p05630 C04p07190
C04p07990 C04p17380 C04p27760 C04p35340 C04p37050 C04p45110 C04p60710 C04p65640 C05p00060 C05p05580 C05p09870 C05p14870 C05p15120 C05p19140 C05p31610 C05p42660 C05p45870 C06p02550 C06p04480 C06p06710 C06p11940 C06p38670 C06p39120 C06p46090 C06p50590
C06p52680 C07p07190 C07p17980 C07p19620 C07p22960 C07p25140 C07p32340 C07p49550 C07p51100 C08p03870 C08p05430 C08p14530 C08p14950 C08p17610 C08p32520 C08p44420 C08p51680 C09p09530 C09p11660 C09p13040 C09p46160 C09p47860 C09p50840 C09p50850 C09p50910
C09p56490 C09p69720 C09p74160

Protein modification > glycosylation > O-linked glycosylation (57):
A01p06180, A01p12410, A01p40930, A02p01990, A02p11130, A02p39820, A03p06020, A03p37150, A04p19640, A04p27010, A05p10120, A05p37790, A05p42310, A06p15520, A06p19770, A06p29290, A07p13350, A07p13550, A07p29220, A07p40460, A08p27750, A08p29820, A09p06240, A09p40510, A09p55710,
A10p10850, A10p24770, BNapus_Darmor_BZH_scaffold_114p00200, BNapus_Darmor_BZH_scaffold_78p00780, C01p06810, C01p15000, C02p06200, C02p18450, C02p59680, C03p07070, C03p45000, C03p64180, C03p72110, C04p12510, C04p13130, C04p55250, C04p64420, C05p17760, C05p23670, C05p56410, C05p61880, C05p61900, C06p32840, C06p33110, C06p48830,
C07p19970, C08p19430, C08p22540, C08p38710, C09p06890, C09p43190, C09p63600
